EMBL GEMs Tetragenococcus halophilus NBRC 12172: Sterol Biosynthesis
Organism: Tetragenococcus halophilus NBRC 12172
6 reactions and 3 genes.
The model file names no subsystems; reactions are grouped by the subsystem or pathway that their identifiers have in BiGG, VMH, KEGG or MetaCyc, so a group may be only a fragment of its pathway.

1. Mevalonate kinase  atp, EC 2.7.1.36
   ATP + R Mevalonate → ADP + H+ + R 5 Phosphomevalonate  (cytosol)
   Genes: WP_014123615.1

2. Phosphomevalonate kinase, EC 2.7.4.2
   ATP + R 5 Phosphomevalonate → ADP + R 5 Diphosphomevalonate  (cytosol)
   Genes: AC806_RS00975 [WP_014123613_1]

3. Diphosphomevalonate decarboxylase, EC 4.1.1.33
   ATP + R 5 Diphosphomevalonate → ADP + CO2 + Isopentenyl diphosphate + Phosphate  (cytosol)
   Genes: mvaD [WP_014123614_1]

4. Mevalonate kinase  ctp, EC 2.7.1.36
   CTP + R Mevalonate → CDP + H+ + R 5 Phosphomevalonate  (cytosol)
   Genes: WP_014123615.1

5. Mevalonate kinase  gtp, EC 2.7.1.36
   GTP + R Mevalonate → GDP + H+ + R 5 Phosphomevalonate  (cytosol)
   Genes: WP_014123615.1

6. Mevalonate kinase  utp, EC 2.7.1.36
   UTP + R Mevalonate → H+ + UDP + R 5 Phosphomevalonate  (cytosol)
   Genes: WP_014123615.1